External stimuli response > light > UV-A/blue light > cryptochrome-mediated photoperception > cryptochrome photoreceptor (CRY)
Cucumis sativus, MapMan bin assignment (MapMan store resource 536)

Identifier: 26.1.2.1.1
Parent bin: External stimuli response > light > UV-A/blue light > cryptochrome-mediated photoperception

Genes assigned to this bin (1):
- csav3_3g047490
